Coenzyme A biosynthesis in Nitratireductor arenosus

Class: Cofactor biosynthesis. Proteins placed by automatic annotation (unreviewed entries).

Sub-pathway: CoA from (R)-pantothenate
Step 1 of 5: pantothenate kinase (EC 2.7.1.33). Genes: coaA (GN330_05290, A0A844QF60), coaX (GN330_21490, A0A844QPS9)
  (R)-pantothenate + ATP = (R)-4'-phosphopantothenate + ADP + H(+) [RHEA:16373]
Step 3 of 5: phosphopantothenoylcysteine decarboxylase (EC 4.1.1.36); phosphopantothenate--cysteine ligase (CTP) (EC 6.3.2.5). Genes: coaBC (GN330_12770, A0A844QDP2)
  N-[(R)-4-phosphopantothenoyl]-L-cysteine + H(+) = (R)-4'-phosphopantetheine + CO2 [RHEA:16793]
  (R)-4'-phosphopantothenate + L-cysteine + CTP = N-[(R)-4-phosphopantothenoyl]-L-cysteine + CMP + diphosphate + H(+) [RHEA:19397]
Step 4 of 5: pantetheine-phosphate adenylyltransferase (EC 2.7.7.3). Genes: coaD (GN330_11810, A0A844QJ31)
  (R)-4'-phosphopantetheine + ATP + H(+) = 3'-dephospho-CoA + diphosphate [RHEA:19801]
Step 5 of 5: dephospho-CoA kinase (EC 2.7.1.24). Genes: coaE (GN330_05200, A0A844QBP6)
  3'-dephospho-CoA + ATP = ADP + CoA + H(+) [RHEA:18245]
